Cell cycle organisation > organelle division > plastid division > dynamin-like protein (ARC5)
Tripterygium wilfordii, MapMan bin assignment (PLAZA 5.0)

Identifier: 13.6.1.3
Parent bin: Cell cycle organisation > organelle division > plastid division

Genes assigned to this bin (2):
- TWI23G1171
- TWI59G0763
